Organism: Pedosphaera parvula Ellin514. Proteins placed by automatic annotation (unreviewed entries).

Sub-pathway: (S)-dihydroorotate from bicarbonate
Step 1 of 3: carbamoyl-phosphate synthase (glutamine-hydrolyzing) (EC 6.3.5.5); glutaminase (EC 3.5.1.2). Genes: carA (Cflav_PD2300, B9XKW2)
  hydrogencarbonate + L-glutamine + 2 ATP + H2O = carbamoyl phosphate + L-glutamate + 2 ADP + phosphate + 2 H(+) [RHEA:18633]
  L-glutamine + H2O = L-glutamate + NH4(+) [RHEA:15889]
Step 1 of 3: carbamoyl-phosphate synthase (glutamine-hydrolyzing) (EC 6.3.5.5); carbamoyl-phosphate synthase (ammonia) (EC 6.3.4.16). Genes: Cflav_PD5468 (B9XBE8)
  hydrogencarbonate + L-glutamine + 2 ATP + H2O = carbamoyl phosphate + L-glutamate + 2 ADP + phosphate + 2 H(+) [RHEA:18633]
  hydrogencarbonate + NH4(+) + 2 ATP = carbamoyl phosphate + 2 ADP + phosphate + 2 H(+) [RHEA:18029]
Step 2 of 3: aspartate carbamoyltransferase (EC 2.1.3.2). Genes: pyrB (Cflav_PD4786, B9XEN2)
  carbamoyl phosphate + L-aspartate = N-carbamoyl-L-aspartate + phosphate + H(+) [RHEA:20013]
Step 3 of 3: dihydroorotase (EC 3.5.2.3). Genes: pyrC (Cflav_PD2297, B9XKV9)
  (S)-dihydroorotate + H2O = N-carbamoyl-L-aspartate + H(+) [RHEA:24296]

Sub-pathway: orotate from (S)-dihydroorotate (quinone route)
Step 1 of 1: dihydroorotate dehydrogenase (quinone) (EC 1.3.5.2). Genes: pyrD (Cflav_PD0308, B9XSG1)
  (S)-dihydroorotate + a quinone = orotate + a quinol [RHEA:30187]

Sub-pathway: UMP from orotate
Step 1 of 2: orotate phosphoribosyltransferase (EC 2.4.2.10). Genes: pyrE (Cflav_PD4680, B9XEC6)
  orotidine 5'-phosphate + diphosphate = orotate + 5-phospho-alpha-D-ribose 1-diphosphate [RHEA:10380]
Step 2 of 2: orotidine-5'-phosphate decarboxylase (EC 4.1.1.23). Genes: pyrF (Cflav_PD0123, B9XSV1)
  orotidine 5'-phosphate + H(+) = UMP + CO2 [RHEA:11596]

Pathway: UMP biosynthesis via de novo pathway (pyrimidine metabolism) in Pedosphaera parvula Ellin514.
